A KEGG organism pathway
Organism: Terrihabitans soli (Prokaryotes > Bacteria > Alphaproteobacteria > Terrihabitans)
Genes are placed on KEGG's reference pathway by orthology. The organism may not use every step.

## Interactions and regulation (reference wiring, genes placed by orthology)
- IZ6_06930 [acrA]/IZ6_12030 [acrA] binds IZ6_12040 [acrB]/IZ6_06940 [acrB].
- The complex of IZ6_06930 [acrA]/IZ6_12030 [acrA] + IZ6_12040 [acrB]/IZ6_06940 [acrB] binds IZ6_14180 [tolC].
- lpxA activates KDO2-lipid A.

## Genes
- IZ6_18310: N-acetylmuramoyl-L-alanine amidase [K01448; EC 3.5.1.28]
- degP1 (IZ6_10340): putative periplasmic serine endoprotease DegP-like protein [K04771; EC 3.4.21.107]
- IZ6_21170: serine protease [K04771; EC 3.4.21.107]
- IZ6_06930: RND transporter MFP subunit [K03585]
- IZ6_12030: MexH family multidrug efflux RND transporter periplasmic adaptor subunit [K03585]
- IZ6_12040: acriflavin resistance protein [K18138]
- IZ6_06940: transporter [K18138]
- IZ6_14180: channel protein TolC [K12340]
- lpxA (IZ6_15110): acyl-[acyl-carrier-protein]--UDP-N-acetylglucosam ine O-acyltransferase [K00677; EC 2.3.1.129]

The pathway described above: Cationic antimicrobial peptide (CAMP) resistance - Terrihabitans soli
KEGG pathway tso01503
Class: Human Diseases > Drug resistance: antimicrobial
